# KEGG_PEROXIDASE

Organism: Populus trichocarpa
Source: PlantGSEA

peroxidase

Genes (62):
- Potri.001G011000
- Potri.001G011300
- Potri.001G011500
- Potri.001G013000
- Potri.001G329200
- Potri.001G351000
- Potri.001G458700
- Potri.001G458900
- Potri.002G018000
- Potri.002G031200
- Potri.002G065300
- Potri.003G156100
- Potri.003G214500
- Potri.003G214700
- Potri.003G214800
- Potri.003G214900
- Potri.004G015300
- Potri.004G023100
- Potri.004G023200
- Potri.004G052100
- Potri.004G134800
- Potri.005G072800
- Potri.005G118700
- Potri.005G135300
- Potri.005G195600
- Potri.005G195700
- Potri.006G069600
- Potri.006G129900
- Potri.006G267400
- Potri.007G019300
- Potri.007G053400
- Potri.007G096200
- Potri.007G122100
- Potri.007G122200
- Potri.007G132800
- Potri.008G022600
- Potri.008G022700
- Potri.008G103200
- Potri.008G110600
- Potri.009G106400
- Potri.010G036100
- Potri.010G134500
- Potri.010G236900
- Potri.011G027300
- Potri.012G042800
- Potri.012G076500
- Potri.013G066800
- Potri.013G083600
- Potri.015G110200
- Potri.016G125000
- Potri.017G037900
- Potri.017G038100
- Potri.018G015500
- Potri.018G089900
- Potri.019G063200
- Potri.T045500
- Potri.T099300
- Potri.T160000
- Potri.T160100
- Potri.T163000
- Potri.T163100
- Potri.T163200
